UMP biosynthesis via salvage pathway in Hevea brasiliensis

Class: Pyrimidine metabolism. Proteins placed by automatic annotation (unreviewed entries).

Sub-pathway: UMP from uridine
Step 1 of 1: uridine/cytidine kinase (EC 2.7.1.48). Genes: GH714_018429 (A0A6A6KW72), GH714_009111 (A0A6A6M0A9), GH714_009134 (A0A6A6M0T6), GH714_041769 (A0A6A6MVL8)
  uridine + ATP = UMP + ADP + H(+) [RHEA:16825]
  cytidine + ATP = CMP + ADP + H(+) [RHEA:24674]
Step 1 of 1: uridine/cytidine kinase (EC 2.7.1.48). Genes: GH714_001217 (A0A6A6KF38), GH714_041782 (A0A6A6MRL3)
  cytidine + ATP = CMP + ADP + H(+) [RHEA:24674]
  uridine + ATP = UMP + ADP + H(+) [RHEA:16825]

Not placed at a step:
Member: fructose-bisphosphate aldolase (EC 4.1.2.13). Genes: GH714_001180 (A0A6A6KF59)
  beta-D-fructose 1,6-bisphosphate = D-glyceraldehyde 3-phosphate + dihydroxyacetone phosphate [RHEA:14729]
Other members. Genes: GH714_018504 (A0A6A6KTF7)
